One subsystem of Proqueforti (Penicillium-GEMs), a genome-scale metabolic model of Penicillium roqueforti: 5 reactions and 3 genes.
The model file names no subsystems; reactions are grouped by the subsystem or pathway that their identifiers have in BiGG, VMH, KEGG or MetaCyc, so a group may be only a fragment of its pathway.

1. no name ENZRXN-12063
   H+ + gibberellin A7 + oxygen + NADPH -> H2O + NADP+ + gibberellin A3  (CCO-CYTOSOL)
   Genes: LCP9604111_1085

2. no name ENZRXN-12067
   gibberellin A14-aldehyde + oxygen + NADPH -> NADP+ + gibberellin A14 + H2O  (CCO-CYTOSOL)
   Genes: LCP9604111_4464

3. no name ENZRXN-12061
   gibberellin A14 + 2 NADP+ + oxygen -> 2 NADPH + H+ + gibberellin A4 + CO2  (CCO-CYTOSOL)
   Genes: LCP9604111_9069

4. no name ENZRXN-12074
   gibberellin A4 + H+ + NADPH + oxygen -> H2O + NADP+ + gibberellin A1  (CCO-CYTOSOL)
   Genes: LCP9604111_1085

5. no name ENZRXN-12070
   gibberellin A12 + 2 NADP+ + oxygen -> CO2 + gibberellin A9 + 2 NADPH + H+  (CCO-CYTOSOL)
   Genes: LCP9604111_9069

Genes: LCP9604111_1085, LCP9604111_9069, LCP9604111_4464

Subsystem: gibberellin biosynthesis IV (Gibberella fujikuroi)